Phenylalanine, tyrosine and tryptophan biosynthesis in Desulfobulbus propionicus DSM 2032
Subsystem of KBase model GCF_000186885.1, a genome-scale metabolic model of Desulfobulbus propionicus DSM 2032. It holds 18 reactions and 18 genes.
The model file names no subsystems; reactions are grouped by the subsystem or pathway that their identifiers have in BiGG, VMH, KEGG or MetaCyc, so a group may be only a fragment of its pathway.

- ATP + Shikimate <=> ADP + H+ + 3-phosphoshikimate in the cytosol. ATP:shikimate 3-phosphotransferase (EC 2.7.1.71), encoded by DESPR_RS14920 and DESPR_RS05570.
- Phosphoenolpyruvate + 3-phosphoshikimate <=> Phosphate + 5-O--1-Carboxyvinyl-3-phosphoshikimate in the cytosol. Phosphoenolpyruvate:3-phosphoshikimate 5-O-(1-carboxyvinyl)-transferase (EC 2.5.1.19), encoded by DESPR_RS01405.
- 5-O--1-Carboxyvinyl-3-phosphoshikimate => Phosphate + Chorismate in the cytosol. 5-O-(1-Carboxyvinyl)-3-phosphoshikimate phosphate-lyase (chorismate-forming) (EC 4.2.3.5), encoded by DESPR_RS03540.
- L-Glutamine + Chorismate => Pyruvate + L-Glutamate + H+ + Anthranilate in the cytosol. Chorismate pyruvate-lyase (amino-accepting) (EC 4.1.3.27), encoded by DESPR_RS06995 and DESPR_RS07000.
- Anthranilate + PRPP => PPi + H+ + N-5-phosphoribosyl-anthranilate in the cytosol. N-(5-Phospho-D-ribosyl)anthranilate:pyrophosphate phosphoribosyl-transferase (EC 2.4.2.18), encoded by DESPR_RS06990.
- N-5-phosphoribosyl-anthranilate <=> 1-(2-carboxyphenylamino)-1-deoxyribulose 5-phosphate in the cytosol. N-(5-Phospho-beta-D-ribosyl)anthranilate ketol-isomerase (EC 5.3.1.24), encoded by DESPR_RS06980.
- H+ + 1-(2-carboxyphenylamino)-1-deoxyribulose 5-phosphate => H2O + CO2 + Indoleglycerol phosphate in the cytosol. 1-(2-Carboxyphenylamino)-1-deoxy-D-ribulose-5-phosphate carboxy-lyase(cyclizing) (EC 4.1.1.48), encoded by DESPR_RS06985.
- Indoleglycerol phosphate <=> Glyceraldehyde3-phosphate + indol in the cytosol. (1S,2R)-1-C-(indol-3-yl)glycerol 3-phosphate D-glyceraldehyde-3-phosphate-lyase (EC 4.1.2.8, 4.2.1.20), encoded by DESPR_RS11750 and DESPR_RS11745.
- L-Serine + indol => H2O + L-Tryptophan in the cytosol. L-serine hydro-lyase (adding indole; L-tryptophan-forming) (EC 4.2.1.122, 4.2.1.20), encoded by DESPR_RS11750 and DESPR_RS11745.
- NH3 + Chorismate => H2O + Pyruvate + H+ + Anthranilate in the cytosol. chorismate pyruvate-lyase (amino-accepting; anthranilate-forming) (EC 4.1.3.27), encoded by DESPR_RS06995 and DESPR_RS07000.
- Chorismate => Prephenate in the cytosol. Chorismate pyruvatemutase (EC 5.4.99.5), no gene assigned.
- H+ + Prephenate => H2O + CO2 + Phenylpyruvate in the cytosol. prephenate hydro-lyase (decarboxylating; phenylpyruvate-forming) (EC 4.2.1.51, 4.2.1.91), encoded by DESPR_RS04915.
- Oxaloacetate + Pretyrosine <=> L-Aspartate + Prephenate in the cytosol. L-arogenate:2-oxoglutarate aminotransferase (EC 2.6.1.57, 2.6.1.78), encoded by DESPR_RS05205 or DESPR_RS15885.
- NAD + Prephenate => NADH + CO2 + p-hydroxyphenylpyruvate in the cytosol. Prephenate:NAD+ oxidoreductase(decarboxylating) (EC 1.3.1.12), no gene assigned.
- NADP + Shikimate <=> NADPH + H+ + 3-Dehydroshikimate in the cytosol. Shikimate:NADP+ 3-oxidoreductase (EC 1.1.1.25, 1.1.1.282), encoded by DESPR_RS01410.
- H2O + Phosphoenolpyruvate + D-Erythrose4-phosphate => Phosphate + DAHP in the cytosol. Phosphoenolpyruvate:D-erythrose-4-phosphate C-(1-carboxyvinyl)transferase (phosphate hydrolysing, 2-carboxy-2-oxoethyl-forming) (EC 2.5.1.54, 4.1.2.15), encoded by DESPR_RS02490.
- DAHP => Phosphate + 5-Dehydroquinate in the cytosol. 2-Dehydro-3-deoxy-D-arabino-heptonate 7-phosphate phosphate-lyase (cyclyzing) (EC 4.2.3.4), encoded by DESPR_RS06840.
- 5-Dehydroquinate => H2O + 3-Dehydroshikimate in the cytosol. 3-Dehydroquinate hydro-lyase (EC 4.2.1.10), encoded by DESPR_RS01415.